Carbon fixation in photosynthetic organisms - Halomonas profundus
KEGG pathway hpro00710
Organism: Halomonas profundus (Prokaryotes > Bacteria > other Gammaproteobacteria > Halomonas)
The steps and any description are KEGG's general ones. This genome's genes are matched to them by orthology.
Class: Metabolism > Energy metabolism

## CAM (Crassulacean acid metabolism), dark (module M00168, complete in this genome)
(1) Phosphoenolpyruvate + CO2 => Oxaloacetate. Orthophosphate + Oxaloacetate <=> H2O + Phosphoenolpyruvate + CO2 (R00345, EC 4.1.1.31). Catalysed by phosphoenolpyruvate carboxylase: ppc (LMS44_09230).
(2) Oxaloacetate => (S)-Malate. (S)-Malate + NAD+ <=> Oxaloacetate + NADH + H+ (R00342, EC 1.1.1.37). Catalysed by malate dehydrogenase: LMS44_07370.

## Reductive pentose phosphate cycle (Calvin cycle) (module M00165, partly present)
(1) CO2 + D-Ribulose 1,5-bisphosphate => 3-Phospho-D-glycerate. Reaction R00024. No gene is listed for this step.
(2) 3-Phospho-D-glycerate => 3-Phospho-D-glyceroyl phosphate. ATP + 3-Phospho-D-glycerate <=> ADP + 3-Phospho-D-glyceroyl phosphate (R01512, EC 2.7.2.3). Catalysed by phosphoglycerate kinase: LMS44_00270.
(3) 3-Phospho-D-glyceroyl phosphate => D-Glyceraldehyde 3-phosphate. D-Glyceraldehyde 3-phosphate + Orthophosphate + NAD+ <=> 3-Phospho-D-glyceroyl phosphate + NADH + H+ (R01061, EC 1.2.1.12). Catalysed by glyceraldehyde 3-phosphate dehydrogenase (phosphorylating): LMS44_12890, gap (LMS44_13750).
(4) D-Glyceraldehyde 3-phosphate <=> Glycerone phosphate (R01015, EC 5.3.1.1). Catalysed by triosephosphate isomerase (TIM): tpiA (LMS44_01775).
(5) D-Glyceraldehyde 3-phosphate + Glycerone phosphate => D-Fructose 1,6-bisphosphate. D-Fructose 1,6-bisphosphate <=> Glycerone phosphate + D-Glyceraldehyde 3-phosphate (R01068, EC 4.1.2.13). Catalysed by fructose-bisphosphate aldolase, class II: fba (LMS44_00265); fructose-bisphosphate aldolase, class I: LMS44_19860.
(6) D-Fructose 1,6-bisphosphate => D-Fructose 6-phosphate. Reaction R00762. No gene is listed for this step.
(7) D-Fructose 6-phosphate + D-Glyceraldehyde 3-phosphate <=> D-Erythrose 4-phosphate + D-Xylulose 5-phosphate (R01067, EC 2.2.1.1). Catalysed by transketolase: tkt (LMS44_00290), tkt (LMS44_16235).
(8) D-Erythrose 4-phosphate + Glycerone phosphate => Sedoheptulose 1,7-bisphosphate. Sedoheptulose 1,7-bisphosphate <=> Glycerone phosphate + D-Erythrose 4-phosphate (R01829, EC 4.1.2.13). Catalysed by fructose-bisphosphate aldolase, class II: fba; fructose-bisphosphate aldolase, class I: LMS44_19860.
(9) From the product of step 7: D-Erythrose 4-phosphate + D-Fructose 6-phosphate => Sedoheptulose 7-phosphate + D-Glyceraldehyde 3-phosphate. Sedoheptulose 7-phosphate + D-Glyceraldehyde 3-phosphate <=> D-Erythrose 4-phosphate + D-Fructose 6-phosphate (R08575, EC 2.2.1.2). Catalysed by transaldolase: tal (LMS44_06255), tal (LMS44_11690), tal (LMS44_16230).
(10) From the product of step 8: Sedoheptulose 1,7-bisphosphate => Sedoheptulose 7-phosphate. Reaction R01845. No gene is listed for this step.
(11) Sedoheptulose 7-phosphate + D-Glyceraldehyde 3-phosphate <=> D-Ribose 5-phosphate + D-Xylulose 5-phosphate (R01641, EC 2.2.1.1). Catalysed by transketolase: tkt.
(12) D-Ribose 5-phosphate <=> D-Ribulose 5-phosphate (R01056, EC 5.3.1.6). Catalysed by ribose 5-phosphate isomerase A: rpiA (LMS44_00105); ribose 5-phosphate isomerase B: LMS44_16225.
(13) From the product of step 11: D-Xylulose 5-phosphate => D-Ribulose 5-phosphate. D-Ribulose 5-phosphate <=> D-Xylulose 5-phosphate (R01529, EC 5.1.3.1). Catalysed by ribulose-phosphate 3-epimerase: rpe (LMS44_14540).
(14) D-Ribulose 5-phosphate => D-Ribulose 1,5-bisphosphate. ATP + D-Ribulose 5-phosphate <=> ADP + D-Ribulose 1,5-bisphosphate (R01523, EC 2.7.1.19). Catalysed by phosphoribulokinase: LMS44_14875.

## Further reactions
Oxaloacetate => Phosphoenolpyruvate. ATP + Oxaloacetate <=> ADP + Phosphoenolpyruvate + CO2 (R00341, EC 4.1.1.49). Catalysed by phosphoenolpyruvate carboxykinase (ATP): LMS44_07245.
(S)-Malate <=> Pyruvate + CO2. (S)-Malate + NADP+ <=> Pyruvate + CO2 + NADPH + H+ (R00216, EC 1.1.1.40). Catalysed by malate dehydrogenase (oxaloacetate-decarboxylating)(NADP+): LMS44_17745.

## Modules complete in this genome
CAM (Crassulacean acid metabolism), dark (M00168)
